Cell wall organisation > cellulose > cellulose-hemicellulose network assembly > regulatory protein (CTL)
Solanum lycopersicum, MapMan bin assignment (MapMan store resource 539)

Identifier: 21.1.2.1
Parent bin: Cell wall organisation > cellulose > cellulose-hemicellulose network assembly

Genes assigned to this bin (2):
- LOC101254426 (chitinase-like protein 1)
- LOC101252859 (chitinase-like protein 1)
